Organism: Puniceibacterium sediminis. Proteins placed by automatic annotation (unreviewed entries).

Sub-pathway: L-serine from 3-phospho-D-glycerate
Step 1 of 3: phosphoglycerate dehydrogenase (EC 1.1.1.95). Genes: SAMN06265370_103192 (A0A238VUZ1)
  (2R)-3-phosphoglycerate + NAD(+) = 3-phosphooxypyruvate + NADH + H(+) [RHEA:12641]
Step 2 of 3: phosphoserine transaminase (EC 2.6.1.52). Genes: SAMN06265370_103191 (A0A238VV83)
  O-phospho-L-serine + 2-oxoglutarate = 3-phosphooxypyruvate + L-glutamate [RHEA:14329]
Step 3 of 3: phosphoserine phosphatase (EC 3.1.3.3). Genes: SAMN06265370_103189 (A0A238VV75)
  O-phospho-L-serine + H2O = L-serine + phosphate [RHEA:21208]
  O-phospho-D-serine + H2O = D-serine + phosphate [RHEA:24873]

Pathway: L-serine biosynthesis (amino-acid biosynthesis) in Puniceibacterium sediminis.
